phaeogem Schizocladia ischiensis: fatty acid elongation -- saturated
Organism: Schizocladia ischiensis
5 reactions and 26 genes.

1. (3R)-3-hydroxyacyl-[acyl-carrier protein] hydro-lyase (trans-2-enoyl-[acyl-carrier protein]-forming)
   a (3R)-3-hydroxyacyl-[acyl-carrier protein] -> a trans-2-enoyl-[acyl-carrier protein] + H2O  (cytosol)
   Genes: S_ischiensis_contig25_7880_1

2. 2,3,4-saturated-fatty-acid-[acp] reductase
   a trans-2-enoyl-[acyl-carrier protein] + NADH + H+ -> a 2,3,4-saturated fatty acyl-[acp] + NAD+  (cytosol)
   Genes: (S_ischiensis_contig34_10615_1) or (S_ischiensis_contig17_4539_1) or (S_ischiensis_contig56_15616_1) or (S_ischiensis_contig3_9050_1)

3. 3-oxoacyl-[acyl-carrier protein] synthase
   a 2,3,4-saturated fatty acyl-[acp] + a malonyl-[acp] + H+ -> a 3-oxoacyl-[acp] + CO2 + a soluble [acyl-carrier protein]  (cytosol)
   Genes: (S_ischiensis_contig38_11432_1) or (S_ischiensis_contig3_8995_1) or (S_ischiensis_contig3_9288_1) or (S_ischiensis_contig12_2705_1) or (S_ischiensis_contig37_11295_1) or (S_ischiensis_contig38_11431_1) or (S_ischiensis_contig5_14427_1) or (S_ischiensis_contig38_11432_1 and S_ischiensis_contig3_8995_1) or (S_ischiensis_contig12_2703_1 and S_ischiensis_contig12_2704_1 and S_ischiensis_contig12_2705_1) or (S_ischiensis_contig79_19195_1)

4. (3R)-3-Hydroxyacyl-[acyl-carrier-protein]:NADP+ oxidoreductase
   NADPH + H+ + a 3-oxoacyl-[acp] -> a (3R)-3-hydroxyacyl-[acyl-carrier protein] + NADP+  (cytosol)
   Genes: (S_ischiensis_contig22_6754_1) or (S_ischiensis_contig2_5207_1) or (S_ischiensis_contig42_12827_1) or (S_ischiensis_contig21_6410_1) or (S_ischiensis_contig37_11298_1) or (S_ischiensis_contig36_11048_1) or (S_ischiensis_contig36_11049_1) or (S_ischiensis_contig59_16078_1) or (S_ischiensis_contig1_294_1) or (S_ischiensis_contig44_13166_1) or (S_ischiensis_contig36_11048_1 and S_ischiensis_contig36_11049_1) or (S_ischiensis_contig15_3821_1)

5. 2,3,4-saturated fatty acyl-[acp] dehydrogenase
   NADPH + a trans-2-enoyl-[acyl-carrier protein] + H+ -> a 2,3,4-saturated fatty acyl-[acp] + NADP+  (cytosol)
   Genes: (S_ischiensis_contig17_4539_1) or (S_ischiensis_contig3_9050_1)

Genes: S_ischiensis_contig25_7880_1, S_ischiensis_contig22_6754_1, S_ischiensis_contig2_5207_1, S_ischiensis_contig42_12827_1, S_ischiensis_contig21_6410_1, S_ischiensis_contig37_11298_1, S_ischiensis_contig36_11048_1, S_ischiensis_contig36_11049_1, S_ischiensis_contig59_16078_1, S_ischiensis_contig1_294_1, S_ischiensis_contig44_13166_1, S_ischiensis_contig15_3821_1, S_ischiensis_contig38_11432_1, S_ischiensis_contig3_8995_1, S_ischiensis_contig3_9288_1, S_ischiensis_contig12_2705_1, S_ischiensis_contig37_11295_1, S_ischiensis_contig38_11431_1, S_ischiensis_contig5_14427_1, S_ischiensis_contig12_2703_1, S_ischiensis_contig12_2704_1, S_ischiensis_contig79_19195_1, S_ischiensis_contig34_10615_1, S_ischiensis_contig17_4539_1, S_ischiensis_contig56_15616_1, S_ischiensis_contig3_9050_1